Metabolic network rhea_THET8 of Thermus thermophilus (strain ATCC 27634 / DSM 579 / HB8): one group of reactions.

- nicotinate-nucleotide--dimethylbenzimidazole phosphoribosyltransferase: nicotinate beta-D-ribonucleotide + 5,6-dimethylbenzimidazole <=> alpha-ribazole 5'-phosphate + H(+) + nicotinate [generic compartment 1]. Genes: cobT
- ATP phosphoribosyltransferase: diphosphate + 1-(5-phospho-beta-D-ribosyl)-ATP <=> 5-phospho-alpha-D-ribose 1-diphosphate + ATP [generic compartment 1]. Genes: hisG
- starch synthase: [(1->4)-alpha-D-glucosyl](n) + ADP-alpha-D-glucose <=> [(1->4)-alpha-D-glucosyl](n+1) + ADP [generic compartment 1]. Genes: TTH_RS00105
- tRNA-guanosine(34) preQ1 transglycosylase: guanosine(34) in tRNA + 7-aminomethyl-7-carbaguanine <=> 7-aminomethyl-7-carbaguanosine(34) in tRNA + guanine [generic compartment 1]. Genes: tgt
- S-adenosylmethionine:tRNA ribosyltransferase-isomerase: 7-aminomethyl-7-carbaguanosine(34) in tRNA + S-adenosyl-L-methionine <=> epoxyqueuosine(34) in tRNA + adenine + L-methionine [generic compartment 1]. Genes: queA
- orotate phosphoribosyltransferase: orotidine 5'-phosphate + diphosphate <=> 5-phospho-alpha-D-ribose 1-diphosphate + orotate [generic compartment 1]. Genes: pyrE
- anthranilate phosphoribosyltransferase: diphosphate + N-(5-phospho-beta-D-ribosyl)anthranilate <=> 5-phospho-alpha-D-ribose 1-diphosphate + anthranilate [generic compartment 1]. Genes: trpD
- uracil phosphoribosyltransferase: diphosphate + UMP <=> 5-phospho-alpha-D-ribose 1-diphosphate + uracil [generic compartment 1]. Genes: pyrR or upp

Group: Transferases: glycosyltransferases (EC 2.4)
